RNA processing > RNA modification > tRNA methylation > tRNA guanosine-methyltransferase (TRM1)
Daucus carota, MapMan bin assignment (PLAZA 5.0)

Identifier: 16.5.7.6
Parent bin: RNA processing > RNA modification > tRNA methylation

Genes assigned to this bin (1):
- DCAR_025450
